Cysteine and methionine metabolism - Variovorax xiamenensis
KEGG pathway vaw00270
Organism: Variovorax xiamenensis (Prokaryotes > Bacteria > Betaproteobacteria > Variovorax)
Projected from a reference pathway through KEGG orthologs, so not all of it need apply to this organism.
Only part of this genome's gene assignments is listed here.
Class: Metabolism > Amino acid metabolism

Cysteine and methionine are sulfur-containing amino acids. Cysteine is synthesized from serine through different pathways in different organism groups. In bacteria and plants, cysteine is converted from serine (via acetylserine) by transfer of hydrogen sulfide. In animals, methionine-derived homocysteine is used as sulfur source and its condensation product with serine (cystathionine) is converted to cysteine. Cysteine is metabolized to pyruvate in multiple routes. Methionine is an essential amino acid, which animals cannot synthesize. In bacteria and plants, methionine is synthesized from aspartate. S-Adenosylmethionine (SAM), synthesized from methionine and ATP, is a methyl group donor in many important transfer reactions including DNA methylation for regulation of gene expression. SAM may also be used to regenerate methionine in the methionine salvage pathway.

## Cysteine biosynthesis, serine => cysteine (module M00021, complete in this genome)
1. L-Serine <=> O-Acetyl-L-serine. L-Serine + Acetyl-CoA <=> O-Acetyl-L-serine + CoA (R00586, EC 2.3.1.30). Catalysed by serine O-acetyltransferase: cysE (SFB74_11705), epsC (SFB74_15355).
2. O-Acetyl-L-serine + Hydrogen sulfide => L-Cysteine. O-Acetyl-L-serine + Hydrogen sulfide <=> L-Cysteine + Acetate (R00897, EC 2.5.1.47). Catalysed by cysteine synthase: cysK (SFB74_04945).

## Methionine degradation (module M00035, partly present)
1. L-Methionine => S-Adenosyl-L-methionine. Orthophosphate + Diphosphate + S-Adenosyl-L-methionine <=> ATP + L-Methionine + H2O (R00177, EC 2.5.1.6). Catalysed by S-adenosylmethionine synthetase: metK (SFB74_06880).
2. S-Adenosyl-L-methionine => S-Adenosyl-L-homocysteine. Reaction R04858.
3. S-Adenosyl-L-homocysteine => L-Homocysteine. S-Adenosyl-L-homocysteine + H2O <=> Adenosine + L-Homocysteine (R00192, EC 3.13.2.1). Catalysed by adenosylhomocysteinase: ahcY (SFB74_29100).
4. L-Serine + L-Homocysteine => L-Cystathionine. Reaction R01290.

## Further reactions
  S-Adenosyl-L-methionine => S-Adenosylmethioninamine. S-Adenosyl-L-methionine + H+ <=> S-Adenosylmethioninamine + CO2 (R00178, EC 4.1.1.50). Catalysed by S-adenosylmethionine decarboxylase: speD (SFB74_32820).
  4-Phospho-L-aspartate => L-Aspartate 4-semialdehyde. L-Aspartate 4-semialdehyde + Orthophosphate + NADP+ <=> 4-Phospho-L-aspartate + NADPH + H+ (R02291, EC 1.2.1.11). Catalysed by aspartate-semialdehyde dehydrogenase: asd (SFB74_08800).
  L-Homocysteine => L-Methionine. 5-Methyltetrahydrofolate + L-Homocysteine <=> Tetrahydrofolate + L-Methionine (R00946, EC 2.1.1.13). Catalysed by 5-methyltetrahydrofolate--homocysteine methyltransferase: metH (SFB74_01285).
  L-Homocysteine => L-Methionine. 5-Methyltetrahydropteroyltri-L-glutamate + L-Homocysteine <=> Tetrahydropteroyltri-L-glutamate + L-Methionine (R04405, EC 2.1.1.14). Catalysed by 5-methyltetrahydropteroyltriglutamate--homocysteine methyltransferase: metE (SFB74_19775).
  (S)-2-Aminobutanoate => gamma-L-Glutamyl-L-2-aminobutyrate. ATP + L-Glutamate + (S)-2-Aminobutanoate <=> ADP + Orthophosphate + gamma-L-Glutamyl-L-2-aminobutyrate (R10993, EC 6.3.2.2). Catalysed by glutamate---cysteine ligase: gshA (SFB74_03010), gshA (SFB74_11165).
  3-Sulfino-L-alanine <=> L-Alanine + Sulfur dioxide (R00863, EC 4.1.1.12). Catalysed by aspartate 4-decarboxylase: SFB74_20440.
  3-Sulfino-L-alanine => 3-Sulfinylpyruvate. 3-Sulfino-L-alanine + 2-Oxoglutarate <=> 3-Sulfinylpyruvate + L-Glutamate (R02619, EC 2.6.1.1). Catalysed by aspartate aminotransferase: SFB74_02225.
  L-Cysteine <=> Mercaptopyruvate. L-Cysteine + 2-Oxoglutarate <=> Mercaptopyruvate + Glutamate (R00896, EC 2.6.1.1). Catalysed by aspartate aminotransferase: SFB74_02225.
  L-Cysteate <=> 3-Sulfopyruvate. L-Cysteate + 2-Oxoglutarate <=> 3-Sulfopyruvate + L-Glutamate (R02433, EC 2.6.1.1). Catalysed by aspartate aminotransferase: SFB74_02225.
  O-Phospho-L-serine <=> 3-Phosphonooxypyruvate. O-Phospho-L-serine + 2-Oxoglutarate <=> 3-Phosphonooxypyruvate + L-Glutamate (R04173, EC 2.6.1.52). Catalysed by phosphoserine aminotransferase: serC (SFB74_09870).
  3-Phosphonooxypyruvate <=> 3-Phospho-D-glycerate. 3-Phospho-D-glycerate + NAD+ <=> 3-Phosphonooxypyruvate + NADH + H+ (R01513, EC 1.1.1.95). Catalysed by D-3-phosphoglycerate dehydrogenase / 2-oxoglutarate reductase: SFB74_16885.
  O-Phospho-L-serine => L-Cysteine. O-Phospho-L-serine + Hydrogen sulfide <=> L-Cysteine + Orthophosphate (R07274, EC 2.5.1.47). Catalysed by cysteine synthase: cysK.
  1-Aminocyclopropane-1-carboxylate => 2-Oxobutanoate. 1-Aminocyclopropane-1-carboxylate + H2O <=> 2-Oxobutanoate + Ammonia (R00997, EC 3.5.99.7). Catalysed by 1-aminocyclopropane-1-carboxylate deaminase: SFB74_31895.
  O-Acetyl-L-serine => S-Sulfo-L-cysteine. O-Acetyl-L-serine + Thiosulfate <=> S-Sulfo-L-cysteine + Acetate (R03132, EC 2.5.1.144). Catalysed by S-sulfo-L-cysteine synthase (O-acetyl-L-serine-dependent): cysM (SFB74_07950).

## Modules complete in this genome
  Cysteine biosynthesis, serine => cysteine (M00021)
